A KEGG organism pathway
Organism: Bubalus bubalis (water buffalo) (Eukaryotes > Animals > Mammals > Artiodactyla)
The steps and any description are KEGG's general ones. This genome's genes are matched to them by orthology.

## Interactions and regulation (reference wiring, genes placed by orthology)
CD80/CD86 activates CD28.
102389065 [MHC2] group (102389065 [MHC2], 102389605 [MHC2], 102389936 [MHC2], 102390270 [MHC2], 102392808 [MHC2], 102393133 [MHC2], 102394631 [MHC2], 102407601 [MHC2], 102408905 [MHC2], 102409438 [MHC2], 102409778 [MHC2], 112578753 [MHC2]) activates 102388997 [TRAV].
102390435 [MHC1] group (102390435 [MHC1], 102392615 [MHC1], 102393680 [MHC1], 102394332 [MHC1], 102394968 [MHC1], 102398125 [MHC1], 102402481 [MHC1], 102406719 [MHC1], 102410916 [MHC1], 102412126 [MHC1], 102412769 [MHC1], 102413969 [MHC1]) activates 102388997 [TRAV].
FASLG activates FAS.

## Genes
CPE (102396253): carboxypeptidase E [K01294; EC 3.4.17.10]
102411756: mast cell protease 1A-like [K01353; EC 3.4.21.79]
112580796: duodenase-1-like [K01353; EC 3.4.21.79]
102398327: glutamate decarboxylase [K01580; EC 4.1.1.15]
GAD1 (102402099): glutamate decarboxylase 1 isoform X1 [K01580; EC 4.1.1.15]
GAD2 (102403340): glutamate decarboxylase 2 [K01580; EC 4.1.1.15]
TNF (102392112): tumor necrosis factor isoform X1 [K03156]
HSPD1 (102405724): 60 kDa heat shock protein, mitochondrial [K04077; EC 5.6.1.7]
IL1A (102413678): interleukin-1 alpha isoform X1 [K04383]
FASLG (102404535): tumor necrosis factor ligand superfamily member 6 isoform X1 [K04389]
FAS (102408756): tumor necrosis factor receptor superfamily member 6 [K04390]
IL1B (102396262): interleukin-1 beta isoform X1 [K04519]
INS (102396436): insulin [K04526]
IFNG (102416494): interferon gamma precursor [K04687]
IL12A (102406980): interleukin-12 subunit alpha precursor [K05406]
CD80 (102404837): T-lymphocyte activation antigen CD80 isoform X3 [K05412]
CD86 (102406557): T-lymphocyte activation antigen CD86 isoform X2 [K05413]
IL12B (102409559): interleukin-12 subunit beta isoform X1 [K05425]
IL2 (102395421): interleukin-2 precursor [K05429]
LTA (102391778): lymphotoxin-alpha [K05468]
CD28 (102400522): T-cell-specific surface glycoprotein CD28 isoform X1 [K06470]
102390435: BOLA class I histocompatibility antigen, alpha chain BL3-6 isoform X1 [K06751]
102392615: H-2 class I histocompatibility antigen, Q10 alpha chain isoform X1 [K06751]
102393680: BOLA class I histocompatibility antigen, alpha chain BL3-7 [K06751]
102394332: BOLA class I histocompatibility antigen, alpha chain BL3-6 [K06751]
102394968: BOLA class I histocompatibility antigen, alpha chain BL3-7 isoform X1 [K06751]
102398125: BOLA class I histocompatibility antigen, alpha chain BL3-7 isoform X2 [K06751]
102402481: BOLA class I histocompatibility antigen, alpha chain BL3-7 isoform X1 [K06751]
102406719: LOW QUALITY PROTEIN: BOLA class I histocompatibility antigen, alpha chain BL3-7-like [K06751]
102410916: BOLA class I histocompatibility antigen, alpha chain BL3-7 isoform X3 [K06751]
102412126: BOLA class I histocompatibility antigen, alpha chain BL3-7-like [K06751]
102412769: BOLA class I histocompatibility antigen, alpha chain BL3-7 isoform X3 [K06751]
102413969: LOW QUALITY PROTEIN: BOLA class I histocompatibility antigen, alpha chain BL3-7 [K06751]
102389065: DLA class II histocompatibility antigen, DR-1 beta chain isoform X2 [K06752]
102389605: SLA class II histocompatibility antigen, DQ haplotype D alpha chain [K06752]
102389936: rano class II histocompatibility antigen, A beta chain isoform X1 [K06752]
102390270: HLA class II histocompatibility antigen, DO beta chain isoform X1 [K06752]
102392808: HLA class II histocompatibility antigen, DM beta chain [K06752]
102393133: HLA class II histocompatibility antigen, DM alpha chain [K06752]
102394631: HLA class II histocompatibility antigen, DO alpha chain isoform X1 [K06752]
102407601: mamu class II histocompatibility antigen, DR alpha chain-like [K06752]
102408905: DLA class II histocompatibility antigen, DR-1 beta chain [K06752]
102409438: SLA class II histocompatibility antigen, DQ haplotype D alpha chain [K06752]
102409778: boLa class II histocompatibility antigen, DQB*0101 beta chain isoform X2 [K06752]
112578753: H-2 class II histocompatibility antigen, E-S beta chain [K06752]
PTPRN (102395198): receptor-type tyrosine-protein phosphatase-like N isoform X3 [K07817; EC 3.1.3.48]
PTPRN2 (102412950): receptor-type tyrosine-protein phosphatase N2 [K07817; EC 3.1.3.48]
PRF1 (102402753): perforin-1 [K07818]
102388997: T cell receptor alpha chain V region [K10784]
ICA1 (102396273): islet cell auto antigen 1 [K19863]

The pathway described above: Type I diabetes mellitus - Bubalus bubalis (water buffalo)
KEGG pathway bbub04940
Class: Human Diseases > Endocrine and metabolic disease
